# Prupe.2G231300 targets

Organism: Prunus persica
Source: PlantRegMap
Method: promoter scan with the factor's binding motif, no further support

Genes with the motif in their promoter (478):
Prupe.1G006800, Prupe.1G010400, Prupe.1G012200, Prupe.1G018300, Prupe.1G019100, Prupe.1G021100, Prupe.1G030600, Prupe.1G032800, Prupe.1G034400, Prupe.1G035900, Prupe.1G055900, Prupe.1G071400, Prupe.1G075500, Prupe.1G075900, Prupe.1G077300, Prupe.1G083300, Prupe.1G102500, Prupe.1G102700, Prupe.1G106800, Prupe.1G107700, Prupe.1G142300, Prupe.1G143500, Prupe.1G146600, Prupe.1G150700, Prupe.1G153900,
Prupe.1G162700, Prupe.1G181800, Prupe.1G187700, Prupe.1G192900, Prupe.1G195500, Prupe.1G196400, Prupe.1G196500, Prupe.1G200200, Prupe.1G204100, Prupe.1G204700, Prupe.1G204800, Prupe.1G205700, Prupe.1G206800, Prupe.1G209900, Prupe.1G227700, Prupe.1G228100, Prupe.1G232000, Prupe.1G236100, Prupe.1G241000, Prupe.1G244200, Prupe.1G245400, Prupe.1G249300, Prupe.1G250900, Prupe.1G255400, Prupe.1G260800,
Prupe.1G268100, Prupe.1G268900, Prupe.1G273600, Prupe.1G277500, Prupe.1G278800, Prupe.1G285900, Prupe.1G294700, Prupe.1G298500, Prupe.1G299400, Prupe.1G301000, Prupe.1G303000, Prupe.1G319000, Prupe.1G330300, Prupe.1G332000, Prupe.1G336900, Prupe.1G342700, Prupe.1G372700, Prupe.1G389800, Prupe.1G399600, Prupe.1G402700, Prupe.1G405500, Prupe.1G411900, Prupe.1G418300, Prupe.1G438200, Prupe.1G452100,
Prupe.1G457200, Prupe.1G469600, Prupe.1G470700, Prupe.1G475400, Prupe.1G476000, Prupe.1G484900, Prupe.1G490200, Prupe.1G490300, Prupe.1G490700, Prupe.1G491800, Prupe.1G494400, Prupe.1G500700, Prupe.1G503300, Prupe.1G517700, Prupe.1G518900, Prupe.1G521900, Prupe.1G544500, Prupe.1G544800, Prupe.1G552600, Prupe.1G554600, Prupe.1G571500, Prupe.1G574400, Prupe.1G588100, Prupe.2G016500, Prupe.2G028600,
Prupe.2G029200, Prupe.2G030600, Prupe.2G045800, Prupe.2G051100, Prupe.2G053500, Prupe.2G053600, Prupe.2G062200, Prupe.2G062300, Prupe.2G064000, Prupe.2G064800, Prupe.2G066000, Prupe.2G066300, Prupe.2G068500, Prupe.2G072200, Prupe.2G084200, Prupe.2G088900, Prupe.2G089000, Prupe.2G089800, Prupe.2G097600, Prupe.2G099200, Prupe.2G101400, Prupe.2G103100, Prupe.2G106000, Prupe.2G108500, Prupe.2G119300,
Prupe.2G121400, Prupe.2G122700, Prupe.2G130400, Prupe.2G132900, Prupe.2G136900, Prupe.2G137300, Prupe.2G138100, Prupe.2G148700, Prupe.2G160600, Prupe.2G161800, Prupe.2G162300, Prupe.2G169400, Prupe.2G174700, Prupe.2G181200, Prupe.2G192300, Prupe.2G200900, Prupe.2G227600, Prupe.2G227800, Prupe.2G243400, Prupe.2G243500, Prupe.2G245300, Prupe.2G263100, Prupe.2G263200, Prupe.2G264200, Prupe.2G265600,
Prupe.2G266300, Prupe.2G270200, Prupe.2G271200, Prupe.2G277700, Prupe.2G289000, Prupe.2G293500, Prupe.2G295100, Prupe.2G296400, Prupe.2G298900, Prupe.2G299500, Prupe.2G300800, Prupe.2G300900, Prupe.2G303300, Prupe.2G305100, Prupe.2G307400, Prupe.2G313100, Prupe.2G315200, Prupe.2G315500, Prupe.2G317300, Prupe.2G323400, Prupe.2G324200, Prupe.2G326900, Prupe.3G002100, Prupe.3G011100, Prupe.3G012500,
Prupe.3G013400, Prupe.3G035700, Prupe.3G042200, Prupe.3G042900, Prupe.3G044500, Prupe.3G051300, Prupe.3G076600, Prupe.3G076700, Prupe.3G080200, Prupe.3G081000, Prupe.3G081200, Prupe.3G093300, Prupe.3G095300, Prupe.3G103100, Prupe.3G117800, Prupe.3G118600, Prupe.3G124700, Prupe.3G125900, Prupe.3G126300, Prupe.3G133000, Prupe.3G135400, Prupe.3G142400, Prupe.3G142600, Prupe.3G148000, Prupe.3G148100,
Prupe.3G152900, Prupe.3G166100, Prupe.3G173300, Prupe.3G180100, Prupe.3G183500, Prupe.3G185800, Prupe.3G188400, Prupe.3G216500, Prupe.3G227500, Prupe.3G228500, Prupe.3G235600, Prupe.3G235900, Prupe.3G250600, Prupe.3G254900, Prupe.3G257600, Prupe.3G263600, Prupe.3G263700, Prupe.3G288500, Prupe.3G306300, Prupe.3G309000, Prupe.3G311400, Prupe.4G005300, Prupe.4G007100, Prupe.4G019000, Prupe.4G053100,
Prupe.4G053700, Prupe.4G067600, Prupe.4G075500, Prupe.4G077100, Prupe.4G080400, Prupe.4G088300, Prupe.4G107500, Prupe.4G120500, Prupe.4G121800, Prupe.4G121900, Prupe.4G126500, Prupe.4G129100, Prupe.4G133400, Prupe.4G135500, Prupe.4G142800, Prupe.4G142900, Prupe.4G150100, Prupe.4G152400, Prupe.4G160300, Prupe.4G181800, Prupe.4G182000, Prupe.4G182200, Prupe.4G188600, Prupe.4G196000, Prupe.4G196800,
Prupe.4G203000, Prupe.4G203200, Prupe.4G203800, Prupe.4G204100, Prupe.4G205600, Prupe.4G209000, Prupe.4G228600, Prupe.4G229100, Prupe.4G229200, Prupe.4G230400, Prupe.4G235000, Prupe.4G237400, Prupe.4G242300, Prupe.4G245400, Prupe.4G255300, Prupe.4G263200, Prupe.4G265700, Prupe.4G265900, Prupe.4G274200, Prupe.4G286700, Prupe.5G000900, Prupe.5G011800, Prupe.5G017800, Prupe.5G019600, Prupe.5G021600,
Prupe.5G024400, Prupe.5G035400, Prupe.5G041500, Prupe.5G044300, Prupe.5G062200, Prupe.5G074600, Prupe.5G092100, Prupe.5G092400, Prupe.5G112200, Prupe.5G114200, Prupe.5G116000, Prupe.5G131600, Prupe.5G132200, Prupe.5G133700, Prupe.5G137800, Prupe.5G141100, Prupe.5G143400, Prupe.5G151400, Prupe.5G155800, Prupe.5G156700, Prupe.5G164100, Prupe.5G164500, Prupe.5G169200, Prupe.5G171100, Prupe.5G189000,
Prupe.5G190000, Prupe.5G192800, Prupe.5G194000, Prupe.5G211400, Prupe.5G219900, Prupe.5G226200, Prupe.5G228900, Prupe.6G000700, Prupe.6G015500, Prupe.6G016000, Prupe.6G017200, Prupe.6G030200, Prupe.6G030400, Prupe.6G032500, Prupe.6G038200, Prupe.6G044800, Prupe.6G055500, Prupe.6G068500, Prupe.6G076300, Prupe.6G078600, Prupe.6G081000, Prupe.6G087500, Prupe.6G088100, Prupe.6G091700, Prupe.6G098600,
Prupe.6G099500, Prupe.6G105300, Prupe.6G117400, Prupe.6G133800, Prupe.6G138100, Prupe.6G159100, Prupe.6G174000, Prupe.6G175100, Prupe.6G175200, Prupe.6G189200, Prupe.6G198300, Prupe.6G201300, Prupe.6G207900, Prupe.6G209700, Prupe.6G209800, Prupe.6G232800, Prupe.6G237900, Prupe.6G252700, Prupe.6G254600, Prupe.6G259400, Prupe.6G259700, Prupe.6G262500, Prupe.6G281500, Prupe.6G287400, Prupe.6G289400,
Prupe.6G292300, Prupe.6G295500, Prupe.6G297000, Prupe.6G313500, Prupe.6G319200, Prupe.6G339100, Prupe.6G339200, Prupe.6G341200, Prupe.6G341400, Prupe.6G342300, Prupe.6G343800, Prupe.6G347900, Prupe.6G348000, Prupe.6G350100, Prupe.6G351400, Prupe.6G355300, Prupe.6G355400, Prupe.6G361000, Prupe.7G002300, Prupe.7G002600, Prupe.7G002700, Prupe.7G007500, Prupe.7G009500, Prupe.7G010000, Prupe.7G010200,
Prupe.7G012000, Prupe.7G013600, Prupe.7G025900, Prupe.7G028100, Prupe.7G029900, Prupe.7G031900, Prupe.7G036000, Prupe.7G041400, Prupe.7G043800, Prupe.7G044600, Prupe.7G063200, Prupe.7G063400, Prupe.7G063800, Prupe.7G085000, Prupe.7G085200, Prupe.7G086000, Prupe.7G092500, Prupe.7G104600, Prupe.7G108300, Prupe.7G113700, Prupe.7G120100, Prupe.7G127900, Prupe.7G129900, Prupe.7G130800, Prupe.7G134200,
Prupe.7G135700, Prupe.7G136300, Prupe.7G141500, Prupe.7G149300, Prupe.7G164200, Prupe.7G165500, Prupe.7G165600, Prupe.7G166000, Prupe.7G175200, Prupe.7G181500, Prupe.7G186500, Prupe.7G187800, Prupe.7G192200, Prupe.7G199900, Prupe.7G204000, Prupe.7G219300, Prupe.7G224300, Prupe.7G224500, Prupe.7G235600, Prupe.7G236700, Prupe.7G237200, Prupe.7G238700, Prupe.7G242300, Prupe.7G245700, Prupe.7G246300,
Prupe.7G252600, Prupe.7G255900, Prupe.8G003100, Prupe.8G014300, Prupe.8G016200, Prupe.8G019400, Prupe.8G025300, Prupe.8G027400, Prupe.8G029200, Prupe.8G030900, Prupe.8G033500, Prupe.8G037700, Prupe.8G049000, Prupe.8G049600, Prupe.8G053600, Prupe.8G066000, Prupe.8G066600, Prupe.8G069200, Prupe.8G074500, Prupe.8G076200, Prupe.8G083200, Prupe.8G091900, Prupe.8G100100, Prupe.8G107200, Prupe.8G107700,
Prupe.8G121600, Prupe.8G132300, Prupe.8G133400, Prupe.8G138800, Prupe.8G140500, Prupe.8G145800, Prupe.8G147900, Prupe.8G163700, Prupe.8G169600, Prupe.8G175100, Prupe.8G175500, Prupe.8G185000, Prupe.8G185600, Prupe.8G189100, Prupe.8G195300, Prupe.8G195600, Prupe.8G195700, Prupe.8G201800, Prupe.8G202400, Prupe.8G217400, Prupe.8G219000, Prupe.8G225100, Prupe.8G237200, Prupe.8G245000, Prupe.8G250300,
Prupe.8G251100, Prupe.8G260900, Prupe.I002300
